Carbohydrate-active enzymes of one genome, by CAZy family (locus or protein name [GenBank protein]).
Glycoside Hydrolases (GH) in 15 proteins; GlycosylTransferases (GT) in 17 proteins; Carbohydrate Esterases (CE) in 3 proteins

GH1 (2): Shell_1057 [ADI32161.1]; Shell_0804 [ADI31917.1]
GH4 (1): Shell_0087 [ADI31235.1]
GH5 (1): Shell_0798 [ADI31911.1]
GH13 (1): Shell_0233 [ADI31372.1]
GH38 (1): Shell_1324 [ADI32416.1]
GH57 (4): Shell_1046 [ADI32150.1]; Shell_1040 [ADI32144.1]; Shell_1055 [ADI32159.1]; Shell_1059 [ADI32163.1]
GH84 (1): Shell_0085 [ADI31233.1]
GH122 (1): Shell_1350 [ADI32442.1]
GH130 (2): Shell_0720 [ADI31839.1]; Shell_0923 [ADI32030.1]
GH191 (1): Shell_0261 [ADI31399.1]
GT2 (5): Shell_0706 [ADI31827.1]; Shell_0873 [ADI31983.1]; Shell_0878 [ADI31988.1]; Shell_1100 [ADI32203.1]; Shell_0898 [ADI32007.1]
GT4 (7): Shell_0727 [ADI31846.1]; Shell_0383 [ADI31515.1]; Shell_1516 [ADI32604.1]; Shell_0883 [ADI31992.1]; Shell_0885 [ADI31994.1]; Shell_0888 [ADI31997.1]; Shell_0897 [ADI32006.1]
GT5 (1): Shell_1054 [ADI32158.1]
GT35 (1): Shell_0571 [ADI31698.1]
GT55 (1): Shell_0304 [ADI31437.1]
GT66 (1): Shell_0596 [ADI31721.1]
GT115 (1): Shell_1585 [ADI32673.1]
CE4 (1): Shell_0896 [ADI32005.1]
CE9 (1): Shell_0921 [ADI32028.1]
CE14 (1): Shell_0084 [ADI31232.1]

Name of this entry: Staphylothermus hellenicus DSM 12710.